Organism: Massilia polaris. Proteins placed by automatic annotation (unreviewed entries).

Other members. Genes: cobA (HHL21_13920, A0A848HSA8)

Pathway: siroheme biosynthesis (porphyrin-containing compound metabolism) in Massilia polaris.
